Pathway: Purine metabolism - Picosynechococcus sp. PCC 7002
KEGG pathway syp00230
Organism: Picosynechococcus sp. PCC 7002 (Prokaryotes > Bacteria > Cyanobacteriota > Picosynechococcus)
Genes are placed on KEGG's reference pathway by orthology. The organism may not use every step.
Class: Metabolism > Nucleotide metabolism

[De novo purine biosynthesis, PRPP + glutamine => IMP (module M00048, complete in this genome)]
Step 1: 5-Phospho-alpha-D-ribose 1-diphosphate + L-Glutamine => 5-Phosphoribosylamine. 5-Phosphoribosylamine + Diphosphate + L-Glutamate <=> L-Glutamine + 5-Phospho-alpha-D-ribose 1-diphosphate + H2O (R01072, EC 2.4.2.14). Catalysed by amidophosphoribosyltransferase: purF (SYNPCC7002_A0550).
Step 2: 5-Phosphoribosylamine => 5'-Phosphoribosylglycinamide. ATP + 5-Phosphoribosylamine + Glycine <=> ADP + Orthophosphate + 5'-Phosphoribosylglycinamide (R04144, EC 6.3.4.13). Catalysed by phosphoribosylamine---glycine ligase: purD (SYNPCC7002_A1406).
Step 3: 5'-Phosphoribosylglycinamide => 5'-Phosphoribosyl-N-formylglycinamide. 10-Formyltetrahydrofolate + 5'-Phosphoribosylglycinamide <=> Tetrahydrofolate + 5'-Phosphoribosyl-N-formylglycinamide (R04325, EC 2.1.2.2). Catalysed by phosphoribosylglycinamide formyltransferase 1: purN (SYNPCC7002_A0007). Alternatively: Formate + ATP + 5'-Phosphoribosylglycinamide <=> ADP + Orthophosphate + 5'-Phosphoribosyl-N-formylglycinamide (R06974, EC 6.3.1.21). Catalysed by phosphoribosylglycinamide formyltransferase 2: purT (SYNPCC7002_A2030).
Step 4: 5'-Phosphoribosyl-N-formylglycinamide => 2-(Formamido)-N1-(5'-phosphoribosyl)acetamidine. ATP + 5'-Phosphoribosyl-N-formylglycinamide + L-Glutamine + H2O <=> ADP + Orthophosphate + 2-(Formamido)-N1-(5'-phosphoribosyl)acetamidine + L-Glutamate (R04463, EC 6.3.5.3). Catalysed by phosphoribosylformylglycinamidine synthase subunit PurS: purS (SYNPCC7002_A1546); phosphoribosylformylglycinamidine synthase subunit PurQ / glutaminase: purQ (SYNPCC7002_A1545); phosphoribosylformylglycinamidine synthase subunit PurL: purL (SYNPCC7002_A1667).
Step 5: 2-(Formamido)-N1-(5'-phosphoribosyl)acetamidine => Aminoimidazole ribotide. ATP + 2-(Formamido)-N1-(5'-phosphoribosyl)acetamidine <=> ADP + Orthophosphate + Aminoimidazole ribotide (R04208, EC 6.3.3.1). Catalysed by phosphoribosylformylglycinamidine cyclo-ligase: purM (SYNPCC7002_A0345).
Step 6: Aminoimidazole ribotide => 5-Carboxyamino-1-(5-phospho-D-ribosyl)imidazole. ATP + Aminoimidazole ribotide + HCO3- <=> ADP + Orthophosphate + 5-Carboxyamino-1-(5-phospho-D-ribosyl)imidazole (R07404, EC 6.3.4.18). Catalysed by 5-(carboxyamino)imidazole ribonucleotide synthase: purK (SYNPCC7002_A0606).
Step 7: 5-Carboxyamino-1-(5-phospho-D-ribosyl)imidazole <=> 1-(5-Phospho-D-ribosyl)-5-amino-4-imidazolecarboxylate (R07405, EC 5.4.99.18). Catalysed by 5-(carboxyamino)imidazole ribonucleotide mutase: purE (SYNPCC7002_A2826).
Step 8: 1-(5-Phospho-D-ribosyl)-5-amino-4-imidazolecarboxylate <=> 1-(5'-Phosphoribosyl)-5-amino-4-(N-succinocarboxamide)-imidazole. ATP + 1-(5-Phospho-D-ribosyl)-5-amino-4-imidazolecarboxylate + L-Aspartate <=> ADP + Orthophosphate + 1-(5'-Phosphoribosyl)-5-amino-4-(N-succinocarboxamide)-imidazole (R04591, EC 6.3.2.6). Catalysed by phosphoribosylaminoimidazole-succinocarboxamide synthase: purC (SYNPCC7002_A0317).
Step 9: 1-(5'-Phosphoribosyl)-5-amino-4-(N-succinocarboxamide)-imidazole <=> 1-(5'-Phosphoribosyl)-5-amino-4-imidazolecarboxamide. 1-(5'-Phosphoribosyl)-5-amino-4-(N-succinocarboxamide)-imidazole <=> Fumarate + 1-(5'-Phosphoribosyl)-5-amino-4-imidazolecarboxamide (R04559, EC 4.3.2.2). Catalysed by adenylosuccinate lyase: purB (SYNPCC7002_A2653).
Step 10: 1-(5'-Phosphoribosyl)-5-amino-4-imidazolecarboxamide => 1-(5'-Phosphoribosyl)-5-formamido-4-imidazolecarboxamide. 10-Formyltetrahydrofolate + 1-(5'-Phosphoribosyl)-5-amino-4-imidazolecarboxamide <=> Tetrahydrofolate + 1-(5'-Phosphoribosyl)-5-formamido-4-imidazolecarboxamide (R04560, EC 2.1.2.3). Catalysed by phosphoribosylaminoimidazolecarboxamide formyltransferase / IMP cyclohydrolase: purH (SYNPCC7002_A1691).
Step 11: 1-(5'-Phosphoribosyl)-5-formamido-4-imidazolecarboxamide <=> IMP. IMP + H2O <=> 1-(5'-Phosphoribosyl)-5-formamido-4-imidazolecarboxamide (R01127, EC 3.5.4.10). Catalysed by phosphoribosylaminoimidazolecarboxamide formyltransferase / IMP cyclohydrolase: purH.

[Guanine ribonucleotide biosynthesis, IMP => GDP,GTP (module M00050, complete in this genome)]
Step 1: IMP => Xanthosine 5'-phosphate. IMP + NAD+ + H2O <=> Xanthosine 5'-phosphate + NADH + H+ (R01130, EC 1.1.1.205). Catalysed by IMP dehydrogenase: SYNPCC7002_A0266.
Step 2: Xanthosine 5'-phosphate => GMP. ATP + Xanthosine 5'-phosphate + Ammonia <=> AMP + Diphosphate + GMP (R01230, EC 6.3.5.2). Catalysed by GMP synthase (glutamine-hydrolysing): guaA (SYNPCC7002_A1362). Alternatively: ATP + Xanthosine 5'-phosphate + L-Glutamine + H2O <=> AMP + Diphosphate + GMP + L-Glutamate (R01231, EC 6.3.5.2). Catalysed by GMP synthase (glutamine-hydrolysing): guaA.
Step 3: GMP <=> GDP. ATP + GMP <=> ADP + GDP (R00332, EC 2.7.4.8). Catalysed by guanylate kinase: gmk (SYNPCC7002_A1846).
Step 4: GDP <=> GTP. ATP + GDP <=> ADP + GTP (R00330, EC 2.7.4.6). Catalysed by nucleoside-diphosphate kinase: ndk (SYNPCC7002_A0814).

[Adenine ribonucleotide biosynthesis, IMP => ADP,ATP (module M00049, complete in this genome)]
Step 1: IMP => N6-(1,2-Dicarboxyethyl)-AMP. GTP + IMP + L-Aspartate <=> GDP + Orthophosphate + N6-(1,2-Dicarboxyethyl)-AMP (R01135, EC 6.3.4.4). Catalysed by adenylosuccinate synthase: purA (SYNPCC7002_A0882).
Step 2: N6-(1,2-Dicarboxyethyl)-AMP => AMP. N6-(1,2-Dicarboxyethyl)-AMP <=> Fumarate + AMP (R01083, EC 4.3.2.2). Catalysed by adenylosuccinate lyase: purB.
Step 3: AMP <=> ADP. ATP + AMP <=> 2 ADP (R00127, EC 2.7.4.3). Catalysed by adenylate kinase: adk (SYNPCC7002_A1046).
Step 4: ADP <=> ATP. ATP + NDP <=> ADP + Nucleoside triphosphate (R00331, EC 2.7.4.6). Catalysed by nucleoside-diphosphate kinase: ndk.

[Deoxyribonucleotide biosynthesis, ADP/GDP/CDP/UDP => dATP/dGTP/dCTP/dUTP (module M00053, complete in this genome)]
Step 1: ADP => dADP. dADP + Thioredoxin disulfide + H2O <=> Thioredoxin + ADP (R02017, EC 1.17.4.1). Catalysed by ribonucleoside-diphosphate reductase alpha chain: nrdA (SYNPCC7002_A1350); ribonucleoside-diphosphate reductase beta chain: nrdB (SYNPCC7002_A0382).
Step 2: dADP <=> dATP. ATP + dADP <=> ADP + dATP (R01137, EC 2.7.4.6). Catalysed by nucleoside-diphosphate kinase: ndk.
Step 3: New starting compound: GDP => dGDP. dGDP + Thioredoxin disulfide + H2O <=> GDP + Thioredoxin (R02019, EC 1.17.4.1). Catalysed by ribonucleoside-diphosphate reductase alpha chain: nrdA; ribonucleoside-diphosphate reductase beta chain: nrdB.
Step 4: dGDP <=> dGTP. ATP + dGDP <=> ADP + dGTP (R01857, EC 2.7.4.6). Catalysed by nucleoside-diphosphate kinase: ndk.
Step 5: New starting compound: CDP => dCDP. dCDP + Thioredoxin disulfide + H2O <=> Thioredoxin + CDP (R02024, EC 1.17.4.1). Catalysed by ribonucleoside-diphosphate reductase alpha chain: nrdA; ribonucleoside-diphosphate reductase beta chain: nrdB.
Step 6: dCDP => dCTP. ATP + dCDP <=> ADP + dCTP (R02326, EC 2.7.4.6). Catalysed by nucleoside-diphosphate kinase: ndk.
Step 7: New starting compound: UDP => dUDP. dUDP + Thioredoxin disulfide + H2O <=> Thioredoxin + UDP (R02018, EC 1.17.4.1). Catalysed by ribonucleoside-diphosphate reductase alpha chain: nrdA; ribonucleoside-diphosphate reductase beta chain: nrdB.
Step 8: dUDP => dUTP. ATP + dUDP <=> ADP + dUTP (R02331, EC 2.7.4.6). Catalysed by nucleoside-diphosphate kinase: ndk.

[Adenine ribonucleotide degradation, AMP => Urate (module M00958, partly present)]
Step 1: AMP => IMP. Reaction R00181. No gene is listed for this step.
Step 2: IMP => Inosine. IMP + H2O <=> Inosine + Orthophosphate (R01126, EC 3.1.3.5). Catalysed by 5'/3'-nucleotidase: surE (SYNPCC7002_A0492), surE (SYNPCC7002_A1437).
Step 3: From the substrate of step 1: AMP => Adenosine. AMP + H2O <=> Adenosine + Orthophosphate (R00183, EC 3.1.3.5). Catalysed by 5'/3'-nucleotidase: surE.
Step 4: Adenosine => Inosine. Adenosine + H2O <=> Inosine + Ammonia (R01560, EC 3.5.4.4). Catalysed by purine-nucleoside/S-methyl-5'-thioadenosine phosphorylase / adenosine deaminase: SYNPCC7002_A0954.
Step 5: Inosine <=> Hypoxanthine. Inosine + Orthophosphate <=> Hypoxanthine + alpha-D-Ribose 1-phosphate (R01863, EC 2.4.2.1). Catalysed by purine-nucleoside/S-methyl-5'-thioadenosine phosphorylase / adenosine deaminase: SYNPCC7002_A0954.
Step 6: Hypoxanthine => Xanthine. Reaction R01768 or R01769. No gene is listed for this step.
Step 7: Xanthine => Urate. Reaction R02103 or R02107. No gene is listed for this step.

[Guanine ribonucleotide degradation, GMP => Urate (module M00959, partly present)]
Step 1: GMP => Guanosine. GMP + H2O <=> Guanosine + Orthophosphate (R01227, EC 3.1.3.5). Catalysed by 5'/3'-nucleotidase: surE.
Step 2: Guanosine <=> Guanine. Guanosine + Orthophosphate <=> Guanine + alpha-D-Ribose 1-phosphate (R02147, EC 2.4.2.1). Catalysed by purine-nucleoside/S-methyl-5'-thioadenosine phosphorylase / adenosine deaminase: SYNPCC7002_A0954.
Step 3: Guanine => Xanthine. Reaction R01676. No gene is listed for this step.
Step 4: Xanthine => Urate. Reaction R02103 or R02107. No gene is listed for this step.

[Further reactions]
D-Ribose 5-phosphate => 5-Phospho-alpha-D-ribose 1-diphosphate. ATP + D-Ribose 5-phosphate <=> AMP + 5-Phospho-alpha-D-ribose 1-diphosphate (R01049, EC 2.7.6.1). Catalysed by ribose-phosphate pyrophosphokinase: prs (SYNPCC7002_A2726).
1-(5'-Phosphoribosyl)-5-amino-4-imidazolecarboxamide <=> 5-Amino-4-imidazolecarboxyamide. 1-(5'-Phosphoribosyl)-5-amino-4-imidazolecarboxamide + Diphosphate <=> 5-Amino-4-imidazolecarboxyamide + 5-Phospho-alpha-D-ribose 1-diphosphate (R04378, EC 2.4.2.7). Catalysed by adenine phosphoribosyltransferase: apt (SYNPCC7002_A2549).
dAMP <=> dADP. ATP + dAMP <=> ADP + dADP (R01547, EC 2.7.4.3). Catalysed by adenylate kinase: adk.
dAMP <=> Deoxyadenosine. dAMP + H2O <=> Deoxyadenosine + Orthophosphate (R02088, EC 3.1.3.5). Catalysed by 5'/3'-nucleotidase: surE.
AMP <=> Adenine. AMP + Diphosphate <=> Adenine + 5-Phospho-alpha-D-ribose 1-diphosphate (R00190, EC 2.4.2.7). Catalysed by adenine phosphoribosyltransferase: apt.
Adenosine <=> Adenine. Adenosine + Orthophosphate <=> Adenine + alpha-D-Ribose 1-phosphate (R01561, EC 2.4.2.1). Catalysed by purine-nucleoside/S-methyl-5'-thioadenosine phosphorylase / adenosine deaminase: SYNPCC7002_A0954.
Xanthosine 5'-phosphate => Xanthosine. Xanthosine 5'-phosphate + H2O <=> Xanthosine + Orthophosphate (R02719, EC 3.1.3.5). Catalysed by 5'/3'-nucleotidase: surE.
Urea => HCO3- + Ammonia. Urea + 2 H2O <=> HCO3- + 2 Ammonia (R13420, EC 3.5.1.5). Catalysed by urease subunit alpha: ureC (SYNPCC7002_A0193); urease subunit beta: ureB (SYNPCC7002_A2437); urease subunit gamma: ureA (SYNPCC7002_A1319).
ADP => P1,P4-Bis(5'-adenosyl)tetraphosphate. ADP + ATP <=> Orthophosphate + P1,P4-Bis(5'-adenosyl)tetraphosphate (R00126, EC 2.7.7.53). Catalysed by sulfate adenylyltransferase (ADP) / ATP adenylyltransferase: apa2 (SYNPCC7002_A2555).
ATP => 3',5'-Cyclic AMP. ATP <=> 3',5'-Cyclic AMP + Diphosphate (R00089, EC 4.6.1.1). Catalysed by adenylate cyclase: SYNPCC7002_A0909, cyaD (SYNPCC7002_A1906).
3',5'-Cyclic AMP => AMP. 3',5'-Cyclic AMP + H2O <=> AMP (R00191, EC 3.1.4.53). Catalysed by 3',5'-cyclic-AMP phosphodiesterase: cpdA (SYNPCC7002_A0636).
dGTP => dGMP. dGTP + H2O <=> dGMP + Diphosphate (R01855, EC 3.6.1.-). Catalysed by XTP/dITP diphosphohydrolase: rdgB (SYNPCC7002_A0601).
dGMP <=> Deoxyguanosine. dGMP + H2O <=> Deoxyguanosine + Orthophosphate (R01968, EC 3.1.3.5). Catalysed by 5'/3'-nucleotidase: surE.
dGMP <=> dGDP. ATP + dGMP <=> ADP + dGDP (R02090, EC 2.7.4.8). Catalysed by guanylate kinase: gmk.
N6-Succino-2-amino-2'-deoxyadenylate => dZMP. N6-Succino-2-amino-2'-deoxyadenylate <=> dZMP + Fumarate (R12851, EC 4.3.2.2). Catalysed by adenylosuccinate lyase: purB.
dZMP => dZDP. dZMP + ATP <=> dZDP + ADP (R12852, EC 2.7.4.8). Catalysed by guanylate kinase: gmk.
dZDP => dZTP. dZDP + ATP <=> dZTP + ADP (R12853, EC 2.7.4.6). Catalysed by nucleoside-diphosphate kinase: ndk.
GTP => Guanosine 3'-diphosphate 5'-triphosphate. ATP + GTP <=> AMP + Guanosine 3'-diphosphate 5'-triphosphate (R00429, EC 2.7.6.5). Catalysed by GTP diphosphokinase / guanosine-3',5'-bis(diphosphate) 3'-diphosphatase: SYNPCC7002_A2816.
Guanosine 3'-diphosphate 5'-triphosphate <=> Guanosine 3',5'-bis(diphosphate). Guanosine 3'-diphosphate 5'-triphosphate + H2O <=> Guanosine 3',5'-bis(diphosphate) + Orthophosphate (R03409, EC 3.6.1.11, 3.6.1.40). Catalysed by exopolyphosphatase / guanosine-5'-triphosphate,3'-diphosphate pyrophosphatase: ppx (SYNPCC7002_A1401).
Guanosine 3',5'-bis(diphosphate) <=> GDP. Guanosine 3',5'-bis(diphosphate) + H2O <=> GDP + Diphosphate (R00336, EC 3.1.7.2). Catalysed by GTP diphosphokinase / guanosine-3',5'-bis(diphosphate) 3'-diphosphatase: SYNPCC7002_A2816.
GTP => 3',5'-Cyclic GMP. GTP <=> 3',5'-Cyclic GMP + Diphosphate (R00434, EC 4.6.1.1). Catalysed by adenylate cyclase: SYNPCC7002_A0909, cyaD.
IDP <=> ITP. ATP + IDP <=> ADP + ITP (R00722, EC 2.7.4.6). Catalysed by nucleoside-diphosphate kinase: ndk.
ITP => IMP. ITP + H2O <=> IMP + Diphosphate (R00720, EC 3.6.1.66). Catalysed by XTP/dITP diphosphohydrolase: rdgB.
ADP-ribose => D-Ribose 5-phosphate. ADP-ribose + H2O <=> AMP + D-Ribose 5-phosphate (R01054, EC 3.6.1.13, 3.6.1.-). Catalysed by ADP-ribose diphosphatase: SYNPCC7002_A0012, nudF (SYNPCC7002_A0122).
XTP => Xanthosine 5'-phosphate. XTP + H2O <=> Xanthosine 5'-phosphate + Diphosphate (R02720, EC 3.6.1.66). Catalysed by XTP/dITP diphosphohydrolase: rdgB.
dIDP <=> dITP. ATP + dIDP <=> ADP + dITP (R03530, EC 2.7.4.6). Catalysed by nucleoside-diphosphate kinase: ndk.
dITP => 2'-Deoxyinosine 5'-phosphate. dITP + H2O <=> 2'-Deoxyinosine 5'-phosphate + Diphosphate (R03531, EC 3.6.1.66). Catalysed by XTP/dITP diphosphohydrolase: rdgB.
3'-AMP => Adenosine. 3'-AMP + H2O <=> Adenosine + Orthophosphate (R01562, EC 3.1.3.6). Catalysed by 5'/3'-nucleotidase: surE.
Guanosine 3'-phosphate => Guanosine. Guanosine 3'-phosphate + H2O <=> Guanosine + Orthophosphate (R02148, EC 3.1.3.6). Catalysed by 5'/3'-nucleotidase: surE.
Sulfate => Adenylyl sulfate. ATP + Sulfate <=> Diphosphate + Adenylyl sulfate (R00529, EC 2.7.7.4). Catalysed by sulfate adenylyltransferase: sat (SYNPCC7002_A1344).
Adenylyl sulfate => 3'-Phosphoadenylyl sulfate. ATP + Adenylyl sulfate <=> ADP + 3'-Phosphoadenylyl sulfate (R00509, EC 2.7.1.25). Catalysed by adenylylsulfate kinase: cysC (SYNPCC7002_A1494).
Adenylyl sulfate => P1,P4-Bis(5'-adenosyl)tetraphosphate. Adenylyl sulfate + ATP <=> Sulfate + P1,P4-Bis(5'-adenosyl)tetraphosphate (R01618, EC 2.7.7.53). Catalysed by sulfate adenylyltransferase (ADP) / ATP adenylyltransferase: apa2.

[Compounds on the reference map, across all species]
ATP; ADP; CO2; Ammonia; AMP; GDP; Glycine; DNA; GTP; RNA; Glyoxylate; 3'-Phosphoadenylyl sulfate; Adenosine 3',5'-bisphosphate; Sulfate; L-Glutamine; ITP; Urea; IDP; D-Ribose 5-phosphate; 5-Phospho-alpha-D-ribose 1-diphosphate; IMP; dATP; GMP; Adenine; Carbamoyl phosphate; dADP; Oxalate; Adenosine; Adenylyl sulfate; Guanine; Hypoxanthine; dGTP; HCO3-; Inosine; ADP-ribose; Deoxyguanosine; dAMP; dGDP; dGMP; Urate; Xanthine; Guanosine; Allantoate; Deoxyadenosine; 3',5'-Cyclic AMP; (S)-Ureidoglycolate; alpha-D-Ribose 1-phosphate; Xanthosine 5'-phosphate; XTP; Oxalureate; 3',5'-Cyclic GMP; Guanosine 3',5'-bis(diphosphate); P1,P4-Bis(5'-adenosyl)tetraphosphate; P1,P4-Bis(5'-guanosyl) tetraphosphate; dIDP; dITP; 3'-AMP; Oxamate; Xanthosine; (S)-Ureidoglycine; (R)(-)-Allantoin; (S)-Allantoin; 2',3'-Cyclic AMP; N-Formiminoglycine; 5-Phosphoribosylamine; Aminoimidazole ribotide; Adenosine tetraphosphate; Inosine 5'-tetraphosphate; N6-(1,2-Dicarboxyethyl)-AMP; 5'-Phosphoribosylglycinamide; 5-Amino-4-imidazolecarboxyamide; 5'-Phosphoribosyl-N-formylglycinamide; P1,P4-Bis(5'-xanthosyl) tetraphosphate; Guanosine 3'-diphosphate 5'-triphosphate; 2-(Formamido)-N1-(5'-phosphoribosyl)acetamidine; 1-(5'-Phosphoribosyl)-5-amino-4-imidazolecarboxamide; 1-(5'-Phosphoribosyl)-5-formamido-4-imidazolecarboxamide; 1-(5-Phospho-D-ribosyl)-5-amino-4-imidazolecarboxylate; 1-(5'-Phosphoribosyl)-5-amino-4-(N-succinocarboxamide)-imidazole; 5-Aminoimidazole; Deoxyinosine; Urate-3-ribonucleoside; 5-Ureido-4-imidazole carboxylate; 5-Amino-4-imidazole carboxylate; Acetyl adenylate; Guanosine 3'-phosphate; 2',3'-Cyclic GMP; Imidazolone; 2'-Deoxyinosine 5'-phosphate; P1,P3-Bis(5'-adenosyl) triphosphate; 5'-Benzoylphosphoadenosine; 5'-Butyrylphosphoinosine; 5-Hydroxyisourate; 5-Hydroxy-2-oxo-4-ureido-2,5-dihydro-1H-imidazole-5-carboxylate; 5-Carboxyamino-1-(5-phospho-D-ribosyl)imidazole; N6-Succino-2-amino-2'-deoxyadenylate; dZMP; dZDP; dZTP; 8-Hydroxyadenine; 2,8-Dihydroxyadenine

[Modules complete in this genome]
De novo purine biosynthesis, PRPP + glutamine => IMP (M00048)
Adenine ribonucleotide biosynthesis, IMP => ADP,ATP (M00049)
Guanine ribonucleotide biosynthesis, IMP => GDP,GTP (M00050)
Deoxyribonucleotide biosynthesis, ADP/GDP/CDP/UDP => dATP/dGTP/dCTP/dUTP (M00053)
PRPP biosynthesis, ribose-5P => PRPP (M00005)

[Related pathways]
Pentose phosphate pathway; Arginine biosynthesis; Alanine, aspartate and glutamate metabolism; Glycine, serine and threonine metabolism; Histidine metabolism; Glyoxylate and dicarboxylate metabolism; Thiamine metabolism; Riboflavin metabolism; Folate biosynthesis
